One subsystem of 2529380.3 (emmamglass/ProbioticsAndWomensHealth), a genome-scale metabolic model of Kosakonia quasisacchari: 26 reactions and 54 genes.
The model file names no subsystems; reactions are grouped by the subsystem or pathway that their identifiers have in BiGG, VMH, KEGG or MetaCyc, so a group may be only a fragment of its pathway.
The model names genes by KEGG entries, such as str:Sterm_3865. These are probably homologs, not this organism's own genes.

1. 2-Dehydro-3-Deoxy-D-Gluconate-6-Phosphate D-Glyceraldehyde-3-Phosphate-Lyase, EC 4.1.2.-, 4.1.2.14
   2-Keto-3-deoxy-6-phosphogluconate <=> Pyruvate + Glyceraldehyde3-phosphate  (cytosol)
   Genes: str:Sterm_3865 or ksa:C813_01070

2. Transketolase, EC 2.2.1.1
   D-Xylulose5-phosphate + alpha-D-Ribose 5-phosphate <=> Glyceraldehyde3-phosphate + Sedoheptulose7-phosphate  (cytosol)
   Genes: krd:A3780_05900 or apv:Apar_0129 or enr:H650_08085 or kor:AWR26_18385 or ksa:C813_19510

3. D-Fructose 6-phosphate:D-glyceraldehyde-3-phosphate glycolaldehyde transferase, EC 2.2.1.1
   D-Xylulose5-phosphate + D-Erythrose4-phosphate <=> 6-O-phosphonato-beta-D-fructofuranose + Glyceraldehyde3-phosphate  (cytosol)
   Genes: krd:A3780_05900 or apv:Apar_0129 or enr:H650_08085 or kor:AWR26_18385 or ksa:C813_19510

4. 2-Deoxy-D-Ribose-5-Phosphate Acetaldehyde-Lyase (D-Glyceraldehyde-3-Phosphate-Forming), EC 4.1.2.4
   deoxyribose-5-phosphate <=> Acetaldehyde + Glyceraldehyde3-phosphate  (cytosol)
   Genes: enr:H650_18830 or tid:Thein_0176

5. Transaldolase, EC 2.2.1.2
   Glyceraldehyde3-phosphate + Sedoheptulose7-phosphate <=> D-fructose-6-phosphate + D-Erythrose4-phosphate  (cytosol)
   Genes: enr:H650_18970 or enf:AKI40_1412 or cthm:CFE_0318

6. beta-D-Glucose:NADP+ 1-oxoreductase, EC 1.1.1.119, 1.1.1.47
   NADP + beta-D-Glucose <=> Gluconolactone + NADPH + H+  (cytosol)
   Genes: ttr:Tter_2119 or dmr:Deima_1274 or mmc:Mmcs_2653

7. beta-D-Glucose:NAD+ 1-oxoreductase, EC 1.1.1.118, 1.1.1.47
   NAD + beta-D-Glucose <=> NADH + H+ + Gluconolactone  (cytosol)
   Genes: ttr:Tter_2119 or dmr:Deima_1274 or mmc:Mmcs_2653

8. D-glucose:ubiquinone oxidoreductase, EC 1.1.5.2
   Q + ALPHA-D-GLUCOSE <=> Gluconolactone + QH2  (cytosol)
   Genes: hma:pNG7073 or enr:H650_19460

9. D-Glucono-1,5-lactone lactonohydrolase, EC 3.1.1.17
   H2O + Gluconolactone <=> GLCN + H+  (cytosol)
   Genes: mut:GVT53_12970 or enr:H650_14545

10. Gluconokinase, EC 2.7.1.12
   GLCN + ATP <=> ADP + H+ + 6-Phospho-D-gluconate  (cytosol)
   Genes: ksa:C813_17050

11. Phosphogluconate Dehydrogenase (Decarboxylating), EC 1.1.1.351, 1.1.1.44
   6-Phospho-D-gluconate + NADP <=> D-Ribulose5-phosphate + NADPH + CO2  (cytosol)
   Genes: snu:SPNA45_01674 or ksa:C813_00040 or mkr:MKOR_00050

12. 5-phosphoribose isomerase, EC 5.3.1.6
   ribose-5-phosphate <=> D-Ribulose5-phosphate  (cytosol)
   Genes: enr:H650_10890 or dfg:B0537_15720 or pcay:FRD00_24375 or sde:Sde_0612

13. Erythrose-4-Phosphate Epimerase, EC 5.1.3.1
   D-Ribulose5-phosphate <=> D-Xylulose5-phosphate  (cytosol)
   Genes: ksa:C813_17285

14. D-Xylulose 5-Phosphate D-Glyceraldehyde-3-Phosphate-Lyase (Adding Phosphate; Acetyl-Phosphate-Forming), EC 4.1.2.22, 4.1.2.9
   Phosphate + D-Xylulose5-phosphate => H2O + Glyceraldehyde3-phosphate + Acetylphosphate  (cytosol)
   Genes: enr:H650_01220

15. 6-Phospho-D-gluconate hydro-lyase(2-dehydro-3-deoxy-6-phospho-D-gluconate-forming), EC 4.2.1.12
   6-Phospho-D-gluconate => 2-Dehydro-3-deoxy-D-galactonate 6-phosphate + H2O  (cytosol)
   Genes: ksa:C813_24240

16. ATP:2-dehydro-3-deoxy-D-gluconate 6-phosphotransferase, EC 2.7.1.45
   ATP + 2-keto-3-deoxygluconate <=> ADP + H+ + 2-Dehydro-3-deoxy-D-galactonate 6-phosphate  (cytosol)
   Genes: enr:H650_14015 or ksa:C813_16390 or pse:NH8B_4087

17. 6-Phosphogluconolactonase, EC 3.1.1.31
   6-phospho-D-glucono-1-5-lactone + H2O <=> H+ + 6-Phospho-D-gluconate  (cytosol)
   Genes: enr:H650_17890 or ksa:C813_07920

18. D-Gluconate:Nadp+ 2-Oxidoreductase, EC 1.1.1.215
   NADP + GLCN <=> 2-Dehydro-D-gluconate + NADPH + H+  (cytosol)
   Genes: ksa:C813_16380

19. Ribokinase, EC 2.7.1.15
   D-Ribose + ATP <=> ADP + H+ + ribose-5-phosphate  (cytosol)
   Genes: pao:Pat9b_0005 or enr:H650_15245 or mbj:KQ51_01759 or sera:Ser39006_000710 or thq:T2812B_09120 or rah:Rahaq_3574 or lne:FZC33_09500 or dzc:W909_18640 or tci:A7K98_02285

20. 5-phosphoribose pyrophosphorylase, EC 2.7.6.1
   ATP + ribose-5-phosphate <=> AMP + H+ + PRPP  (cytosol)
   Genes: ksa:C813_17395 or kot:EH164_10440

21. ATP:ribose-1,5-bisphosphate phosphotransferase, EC 2.7.4.23
   Ribose 1,5-bisphosphate + ATP + H+ <=> ADP + PRPP  (cytosol)
   Genes: ksa:C813_13425

22. ATP:(R)-glycerate 2-phosphotransferase, EC 2.7.1.-, 2.7.1.165, 2.7.1.31
   ATP + Glycerate <=> ADP + H+ + 2-Phospho-D-glycerate  (cytosol)
   Genes: enr:H650_19980 or enr:H650_12190

23. 6-phosphoglucose dehydrogenase, EC 1.1.1.49
   NADP + beta-D-Glucose 6-phosphate <=> NADPH + H+ + 6-phospho-D-glucono-1-5-lactone  (cytosol)
   Genes: enr:H650_04990

24. Phosphoglucomutase, EC 5.4.2.2, 5.4.2.7
   Ribose 1-phosphate <=> alpha-D-Ribose 5-phosphate  (cytosol)
   Genes: stur:STURON_00823 or ksa:C813_08235 or ksa:C813_11745

25. 2-Deoxy-D-ribose 1-phosphate 1,5-phosphomutase, EC 5.4.2.7
   deoxyribose-1-phosphate <=> deoxyribose-5-phosphate  (cytosol)
   Genes: ksa:C813_11745

26. Deoxyribokinase, EC 2.7.1.15
   deoxyribose-5-phosphate + ADP + H+ <=> Thyminose + ATP  (cytosol)
   Genes: pao:Pat9b_0005 or enr:H650_15245 or mbj:KQ51_01759 or sera:Ser39006_000710 or thq:T2812B_09120 or rah:Rahaq_3574 or lne:FZC33_09500 or dzc:W909_18640 or tci:A7K98_02285

Subsystem: Pentose phosphate pathway